AGORA2 Lactobacillus saerimneri 30a: Squalene and cholesterol synthesis
Organism: Lactobacillus saerimneri 30a
5 reactions and 5 genes.
Reactions are grouped by the subsystem they have in other AGORA2 strains.

1. Hydroxymethylglutaryl CoA synthase (HMGCOAS), EC 2.3.3.10
   CoA + H+ + Hydroxymethylglutaryl-CoA ⇌ Acetoacetyl-CoA + Acetyl-CoA + H2O  (cytoplasm)
   Genes: D271_RS05580
   MetaNetX MNXR100660

2. Mevalonate Kinase (ATP) Cytosol (MEVK1c)
   ATP + (R)-mevalonate → (R)-5-phosphonatomevalonate(3-) + ADP + H+  (cytoplasm)
   Genes: D271_RS06075
   MetaNetX MNXR3507

3. Phosphomevalonate Kinase, Cytosol (PMEVKc)
   (R)-5-phosphonatomevalonate(3-) + ATP → (R)-5-Diphosphomevalonate + ADP  (cytoplasm)
   Genes: D271_RS06085
   MetaNetX MNXR69766

4. Diphosphomevalonate Decarboxylase, Cytosol (DPMVDc)
   (R)-5-Diphosphomevalonate + ATP → ADP + CO2 + Isopentenyl diphosphate + phosphate  (cytoplasm)
   Genes: D271_RS06080
   MetaNetX MNXR68753

5. Isopentenyl-Diphosphate D-Isomerase (IPDDI), EC 5.3.3.2
   Isopentenyl diphosphate ⇌ Dimethylallyl diphosphate  (cytoplasm)
   Genes: D271_RS06090
   Rhea 23287; KEGG R01123; MetaNetX MNXR100796

Genes: D271_RS06080, D271_RS05580, D271_RS06090, D271_RS06075, D271_RS06085